Acarbose and validamycin biosynthesis - Clostridium neonatale
KEGG pathway cnn00525
Organism: Clostridium neonatale (Prokaryotes > Bacteria > Clostridia > Clostridium)
Derived from the reference map by orthology, which does not show that the pathway is active here.
Class: Metabolism > Biosynthesis of other secondary metabolites

Reactions
- D-Glucose 1-phosphate => dTDP-glucose. dTTP + D-Glucose 1-phosphate <=> Diphosphate + dTDP-glucose (R02328, EC 2.7.7.24). Catalysed by glucose-1-phosphate thymidylyltransferase: rmlA (CNEO_4336).
- dTDP-glucose => dTDP-4-oxo-6-deoxy-D-glucose. dTDP-glucose <=> dTDP-4-oxo-6-deoxy-D-glucose + H2O (R06513, EC 4.2.1.46). Catalysed by dTDP-glucose 4,6-dehydratase: rmlB (CNEO_4333).

Compounds on the reference map, across all species
D-Glucose 1-phosphate; dTDP-glucose; dTDP-4-amino-4,6-dideoxy-D-glucose; Acarbose; dTDP-4-oxo-6-deoxy-D-glucose; Validamycin A; 2-epi-5-epi-Valiolone; 2-epi-5-epi-Valiolone 7-phosphate; 5-epi-Valiolone 7-phosphate; 5-epi-Valiolone; 2-Keto-5-epi-valiolone; Valienone; Valienone 7-phosphate; Salbostatin; Cetoniacytone A; Validoxylamine A; alpha-D-Sedoheptulopyranose 7-phosphate; Acarbose 7IV-phosphate; 5-epi-Valiolol 7-phosphate; 1-epi-Valienol 7-phosphate; 1,7-Diphospho-1-epi-valienol; NDP-1-epi-valienol 7-phosphate; dTDP-acarviose-7-phosphate; 1-epi-Valienol 1-phosphate; NDP-1-epi-valienol; Salbostatin 6'-phosphate; Validamine 7-phosphate; Validone 7-phosphate; Validoxylamine A 7'-phosphate; 2-Amino-5-epi-valiolone; 2-Aminovalienone; Cetoniacytone B; Validamycin B; Valienol 1-phosphate; GDP-valienol; Valienol 7-phosphate

Related pathways
- Pentose phosphate pathway; Amino sugar and nucleotide sugar metabolism
